A KEGG organism pathway
Organism: Labrys sp. KNU-23 (Prokaryotes > Bacteria > Alphaproteobacteria > Labrys)
The steps and any description are KEGG's general ones. This genome's genes are matched to them by orthology.

[Genes]
FZC33_29045: beta-N-acetylhexosaminidase [K12373; EC 3.2.1.52]
FZC33_04500: alpha-mannosidase [K01191; EC 3.2.1.24]

The pathway described above: Other glycan degradation - Labrys sp. KNU-23
KEGG pathway lne00511
Class: Metabolism > Glycan biosynthesis and metabolism
